MapMan bin: Polyamine metabolism > polyamine degradation > FAD-dependent polyamine oxidase activities > polyamine oxidase (PAO5)
Species: Schrenkiella parvula
Database: MapMan bin assignment (PLAZA 5.0)
Identifier: 8.5.2.3
Parent bin: Polyamine metabolism > polyamine degradation > FAD-dependent polyamine oxidase activities

Genes assigned to this bin (1):
- Sp7g27490
